Histidine metabolism in Mycobacterium setense DSM 45070
Subsystem of EMBL GEMs Mycobacterium setense DSM 45070, a genome-scale metabolic model of Mycobacterium setense DSM 45070. It holds 11 reactions and 14 genes.
The model file names no subsystems; reactions are grouped by the subsystem or pathway that their identifiers have in BiGG, VMH, KEGG or MetaCyc, so a group may be only a fragment of its pathway.

reaction | equation | compartment | EC | gene rule | PMID
ALLTAHr: Allantoate amidinohydrolase  reversible | Allantoate + H2O <-> (-)-Ureidoglycolate + Urea | cytosol | 3.5.3.4 | WP_039378912.1 | -
PRPPS: Phosphoribosylpyrophosphate synthetase | ATP + Alpha-D-Ribose 5-phosphate <-> AMP + H+ + 5-Phospho-alpha-D-ribose 1-diphosphate | cytosol | 2.7.6.1 | WP_039324298.1 or WP_052236091.1 | -
ATPPRT: ATP phosphoribosyltransferase | ATP + 5-Phospho-alpha-D-ribose 1-diphosphate -> Diphosphate + 1-(5-Phosphoribosyl)-ATP | cytosol | 2.4.2.17 | WP_039321625.1 | -
PRATPP: Phosphoribosyl-ATP pyrophosphatase | H2O + 1-(5-Phosphoribosyl)-ATP -> H+ + Diphosphate + 1-(5-Phosphoribosyl)-AMP | cytosol | 3.6.1.31 | WP_039321463.1 | -
PRAMPC: Phosphoribosyl-AMP cyclohydrolase | H2O + 1-(5-Phosphoribosyl)-AMP -> 1-(5-Phosphoribosyl)-5-[(5-phosphoribosylamino)methylideneamino]imidazole-4-carboxamide | cytosol | 3.5.4.19 | WP_039379563.1 | -
PRMICI: 1-(5-phosphoribosyl)-5-[(5-phosphoribosylamino)methylideneamino)imidazole-4-carboxamide isomerase | 1-(5-Phosphoribosyl)-5-[(5-phosphoribosylamino)methylideneamino]imidazole-4-carboxamide <-> 5-[(5-phospho-1-deoxyribulos-1-ylamino)methylideneamino]-1-(5-phosphoribosyl)imidazole-4-carboxamide | cytosol | 5.3.1.16 | WP_039379559.1 | -
IG3PS: Imidazole-glycerol-3-phosphate synthase | L-Glutamine + 5-[(5-phospho-1-deoxyribulos-1-ylamino)methylideneamino]-1-(5-phosphoribosyl)imidazole-4-carboxamide -> 5-Amino-1-(5-Phospho-D-ribosyl)imidazole-4-carboxamide + D-erythro-1-(Imidazol-4-yl)glycerol 3-phosphate + L-Glutamate + H+ | cytosol | 4.1.3.- | WP_039379561.1 | -
IGPDH: Imidazoleglycerol-phosphate dehydratase | D-erythro-1-(Imidazol-4-yl)glycerol 3-phosphate -> H2O + 3-(Imidazol-4-yl)-2-oxopropyl phosphate | cytosol | 4.2.1.19 | WP_039319957.1 | -
HSTPT: Histidinol-phosphate transaminase | L-Glutamate + 3-(Imidazol-4-yl)-2-oxopropyl phosphate -> 2-Oxoglutarate + L-Histidinol phosphate | cytosol | 2.6.1.9 | WP_039319954.1 or WP_039378725.1 or WP_039380555.1 | -
HISTP: Histidinol-phosphatase | H2O + L-Histidinol phosphate -> L-Histidinol + Phosphate | cytosol | 3.1.3.15 | WP_039378520.1 | -
HISTD: Histidinol dehydrogenase | H2O + L-Histidinol + 2 NAD+ -> 3 H+ + L-Histidine + 2 NADH | cytosol | 1.1.1.23 | WP_039319953.1 | -

Genes: WP_039378912.1, WP_039321625.1, WP_039319953.1, WP_039378520.1, WP_039319954.1, WP_039378725.1, WP_039380555.1, WP_039379561.1, WP_039319957.1, WP_039379563.1, WP_039321463.1, WP_039379559.1, WP_039324298.1, WP_052236091.1